Organism: Zea mays
Source: MaizeCyc Gramene table (computationally predicted pathway/genome database)

Reactions in order:
1. a glycogen + n phosphate => an α-limit dextrin + n α-D-glucopyranose 1-phosphate (EC 2.4.1.1)
   enzyme: LOC100285259, encoded by GBWI-75761
   enzyme: glucan -phosphorylase 1 (PHS1), encoded by GBWI-87479
2. an α-limit dextrin + H2O => maltotetraose + a debranched α-limit dextrin (EC 3.2.1.196)
   enzyme: Beta-fructofuranosidase, encoded by GBWI-54951, GBWI-72176, GBWI-74256, GBWI-79678
   enzyme: Amylo-alpha-1,6-glucosidase, encoded by GBWI-48366
   enzyme: Lysozyme, encoded by GBWI-71143
3. maltotetraose + phosphate => maltotriose + α-D-glucopyranose 1-phosphate (EC 2.4.1.1)
   enzyme: LOC100285259, encoded by GBWI-75761
   enzyme: glucan -phosphorylase 1 (PHS1), encoded by GBWI-87479
4. a debranched α-limit dextrin + n phosphate => maltotriose + n α-D-glucopyranose 1-phosphate (EC 2.4.1.1)
   no enzyme is linked to this step in the database
   follows step 2
5. maltotriose + H2O => maltose + D-glucopyranose (EC 3.2.1.20)
   enzyme: Alpha-glucosidase, encoded by GBWI-58465, GBWI-62116, GBWI-58466, GBWI-73697, GBWI-58464
   follows step 3
6. maltotriose + maltose <=> maltotetraose + D-glucopyranose (EC 2.4.1.25)
   enzyme: 4-alpha-glucanotransferase, encoded by GBWI-60708, GBWI-60525
7. D-glucopyranose + ATP => D-glucopyranose 6-phosphate + ADP + H+ (EC 2.7.1.1, 2.7.1.2)
   enzyme: Hexokinase, encoded by GBWI-63110, GBWI-63868, GBWI-75216, GBWI-76386, GBWI-76310, GBWI-56978
   enzyme: Glucokinase, encoded by GBWI-56135
8. α-D-glucopyranose 1-phosphate <=> D-glucopyranose 6-phosphate (EC 5.4.2.2)
   enzyme: Phosphomannomutase, encoded by GBWI-66944, GBWI-58796, GBWI-58517, GBWI-66943
   enzyme: Phosphoglucomutase, encoded by GBWI-76839, GBWI-64829, GBWI-87211, GBWI-73191
   follows step 4

Genes (30): GBWI-75761, GBWI-87479, GBWI-54951, GBWI-72176, GBWI-48366, GBWI-71143, GBWI-74256, GBWI-79678, GBWI-58465, GBWI-62116, GBWI-58466, GBWI-73697, GBWI-58464, GBWI-60708, GBWI-60525, GBWI-63110, GBWI-63868, GBWI-56135, GBWI-75216, GBWI-76386, GBWI-76310, GBWI-56978, GBWI-66944, GBWI-76839, GBWI-58796, GBWI-64829, GBWI-87211, GBWI-58517, GBWI-66943, GBWI-73191

This is the pathway glycogen degradation I

Identifier: GLYCOCAT-PWY
Synonyms: glycogen catabolism I
Pathway class: Glycogen Degradation; Glycan Pathways
Linked pathways: D-glucopyranose 6-phosphate -> glycolysis I
Evidence in the reference record: experimental
